Dimethylallyl diphosphate biosynthesis in Allobosea caraganae

Class: Isoprenoid biosynthesis. Proteins placed by automatic annotation (unreviewed entries).

Sub-pathway: dimethylallyl diphosphate from (2E)-4-hydroxy-3-methylbutenyl diphosphate
Step 1 of 1: 4-hydroxy-3-methylbut-2-enyl diphosphate reductase (EC 1.17.7.4). Genes: ispH (DWE98_16005, A0A370L4B7)
  dimethylallyl diphosphate + 2 oxidized [2Fe-2S]-[ferredoxin] + H2O = (2E)-4-hydroxy-3-methylbut-2-enyl diphosphate + 2 reduced [2Fe-2S]-[ferredoxin] + 2 H(+) [RHEA:24825]
  isopentenyl diphosphate + 2 oxidized [2Fe-2S]-[ferredoxin] + H2O = (2E)-4-hydroxy-3-methylbut-2-enyl diphosphate + 2 reduced [2Fe-2S]-[ferredoxin] + 2 H(+) [RHEA:24488]
